One subsystem of EMBL GEMs Cnuibacter physcomitrellae XA T, a genome-scale metabolic model of Cnuibacter physcomitrellae XA T: 3 reactions and 5 genes.
The model file names no subsystems; reactions are grouped by the subsystem or pathway that their identifiers have in BiGG, VMH, KEGG or MetaCyc, so a group may be only a fragment of its pathway.

1. Murein D,D-carboxypeptidase (murein5p3p) (periplasm), EC 3.4.16.4
   H2O + Two linked disacharide pentapeptide and tripeptide murein units (uncrosslinked, middle of chain) → D-Alanine + Two linked disacharide tetrapeptide and tripeptide murein units (uncrosslinked, middle of chain)  (periplasm)
   Genes: WP_085019460.1 or WP_085020299.1

2. Murein polymerizing transglycosylase
   2 Undecaprenyl-diphospho-N-acetylmuramoyl-(N-acetylglucosamine)-L-ala-D-glu-meso-2,6-diaminopimeloyl-D-ala-D-ala [cytosol] → 2 H+ [cytosol] + 2 Undecaprenyl diphosphate [cytosol] + Two linked disacharide pentapeptide murein units (uncrosslinked, middle of chain) [periplasm]
   Genes: WP_085017624.1 or WP_085020215.1 or WP_085020502.1

3. Murein crosslinking transpeptidase 1B:(A2pm->A2pm) (periplasm)
   Two linked disacharide pentapeptide murein units (uncrosslinked, middle of chain) → D-Alanyl-D-alanine + Two disacharide linked murein units, pentapeptide corsslinked tripeptide (A2pm->A2pm) (middle of chain)  (periplasm)
   Genes: WP_085020502.1

Subsystem: Murein Biosynthesis